One subsystem of Gut microbiome atlas model msp_0797, a genome-scale metabolic model of unclassified Ruminococcus (metagenomic species pangenome msp_0797): 11 reactions.
The model file names no subsystems; reactions are grouped by the subsystem or pathway that their identifiers have in BiGG, VMH, KEGG or MetaCyc, so a group may be only a fragment of its pathway.

1. UDP-N-acetylmuramoyl-L-alanyl-D-glutamyl-L-lysine:alanyl-D-alanine, EC 6.3.2.10
   ATP + Ala-Ala + UDP-N-acetylmuramoyl-L-alanyl-D-glutamyl-L-lysine => ADP + Phosphate + H+ + UDP-N-acetylmuramoyl-L-alanyl-D-glutamyl-L-lysyl-D-alanyl-D-alanine  (cytosol)

2. UDP-N-acetylmuramoyl-L-alanyl-D-glutamyl-L-lysine:alanyl-D-alanine, EC 6.3.2.10
   ATP + Ala-Ala + UDP-N-acetylmuramoyl-L-alanyl-gamma-D-glutamyl-L-lysine => ADP + Phosphate + H+ + UDPMurAc(oyl-L-Ala-D-gamma-Glu-L-Lys-D-Ala-D-Ala)  (cytosol)

3. UDPMurAc(oyl-L-Ala-D-gamma-Glu-L-Lys-D-Ala-D-Ala):undecaprenyl-, EC 2.7.8.13
   Undecaprenylphosphate + UDPMurAc(oyl-L-Ala-D-gamma-Glu-L-Lys-D-Ala-D-Ala) <=> UMP + MurAc(oyl-L-Ala-D-gamma-Glu-L-Lys-D-Ala-D-Ala)-diphospho- undecaprenol  (cytosol)

4. UDPMurAc(oyl-L-Ala-D-gamma-Glu-L-Lys-D-Ala-D-Ala):undecaprenyl-, EC 2.7.8.13
   Undecaprenylphosphate + UDP-N-acetylmuramoyl-L-alanyl-D-glutamyl-6-carboxy-L-lysyl-D-alanyl- D-alanine <=> UMP + Undecaprenyl-diphospho-N-acetylmuramoyl-L-alanyl-D-glutamyl-meso-2-6-diaminopimeloyl-D-alanyl-D-alanine  (cytosol)

5. UDP-N-acetylglucosamine-N-acetylmuramyl-(pentapeptide)pyrophosphoryl-undecaprenol N-acetylglucosamine transferase, EC 2.4.1.227
   UDP-N-acetylglucosamine + Undecaprenyl-diphospho-N-acetylmuramoyl-L-alanyl-D-glutamyl-meso-2-6-diaminopimeloyl-D-alanyl-D-alanine <=> UDP + Undecaprenyl-diphospho-N-acetylmuramoyl--N-acetylglucosamine-L-ala-D-glu-meso-2-6-diaminopimeloyl-D-ala-D-ala  (cytosol)

6. UDP-N-acetylglucosamine-N-acetylmuramyl-(pentapeptide)pyrophosphoryl-undecaprenol N-acetylglucosamine transferase, EC 2.4.1.227
   UDP-N-acetylglucosamine + MurAc(oyl-L-Ala-D-gamma-Glu-L-Lys-D-Ala-D-Ala)-diphospho- undecaprenol <=> UDP + Undecaprenyl-diphospho-N-acetylmuramoyl-(N-acetylglucosamine)-L-alanyl-gamma-D-glutamyl-L-lysyl-D-alanyl-D-alanine  (cytosol)

7. Undecaprenyl-diphospho-N-acetylmuramoyl-(N-acetylglucosamine)-, EC 6.3.1.2
   ATP + NH3 + Undecaprenyl-diphospho-N-acetylmuramoyl-(N-acetylglucosamine)-L-alanyl-gamma-D-glutamyl-L-lysyl-D-alanyl-D-alanine => ADP + Phosphate + H+ + Undecaprenyl-diphospho-N-acetylmuramoyl-(N-acetylglucosamine)-L-alanyl-D-isoglutaminyl-L-lysyl-D-alanyl-D-alanine  (cytosol)

8. glycyl-tRNA:undecaprenyl-diphospho-N-acetylmuramoyl-(N-acetylglucosamine)-L-alanyl-D-isoglutaminyl-L-lysyl-D-alanyl-D-alanine N6-glycyltransferase, EC 2.3.2.-
   Undecaprenyl-diphospho-N-acetylmuramoyl-(N-acetylglucosamine)-L-alanyl-D-isoglutaminyl-L-lysyl-D-alanyl-D-alanine + Glycyl-tRNA(Gly) <=> tRNA(Gly) + Und-PP-MurNAc-(GlcNAc)-L-Ala-D-isoglutaminyl-L-Lys-(Gly)-D-Ala-D-Ala  (cytosol)

9. L-alanyl-tRNA:undecaprenyl-diphospho-N-acetylmuramoyl-(N-acetylglucosamine)-L-alanyl-gamma-D-glutamyl-L-lysyl-D-alanyl-D-alanine N6-alanyltransferase, EC 2.3.2.10
   Undecaprenyl-diphospho-N-acetylmuramoyl-(N-acetylglucosamine)-L-alanyl-gamma-D-glutamyl-L-lysyl-D-alanyl-D-alanine + L-Alanyl-tRNA <=> tRNA(Ala) + Undecaprenyl-diphospho-N-acetylmuramoyl-(N-acetylglucosamine)-L-alanyl-gamma-D-glutamyl-L-lysyl-(L-alanyl)-D-alanyl-D-alanine  (cytosol)

10. ATP:undecaprenol phosphotransferase, EC 2.7.1.66
   ATP + Undecaprenol => ADP + Undecaprenylphosphate  (cytosol)

11. Undecaprenyl-diphosphate phosphohydrolase, EC 3.6.1.27
   H2O + Bactoprenyl diphosphate => Phosphate + H+ + Undecaprenylphosphate  (cytosol)

Subsystem: Peptidoglycan biosynthesis